Pathway: Oxidative phosphorylation - Salpingoeca rosetta
KEGG pathway sre00190
Organism: Salpingoeca rosetta (Eukaryotes > Protists > other Opisthokonta > Choanoflagellates)
Projected from a reference pathway through KEGG orthologs, so not all of it need apply to this organism.
Class: Metabolism > Energy metabolism

## Reactions
  Succinate + Quinone => Fumarate + Hydroquinone. Quinone + Succinate <=> Hydroquinone + Fumarate (R02164, EC 1.3.5.1). Catalysed by succinate dehydrogenase (ubiquinone) flavoprotein subunit: PTSG_05872; succinate dehydrogenase (ubiquinone) iron-sulfur subunit: PTSG_06881; succinate dehydrogenase (ubiquinone) membrane anchor subunit: PTSG_02255.
  Ubiquinone + NADH + H+ => Ubiquinol + NAD+. Ubiquinone + NADH + H+ + 4 H+ <=> Ubiquinol + NAD+ + 4 H+ (R11945, EC 7.1.1.2). Catalysed by NADH dehydrogenase (ubiquinone) Fe-S protein 1: PTSG_03288; NADH dehydrogenase (ubiquinone) Fe-S protein 2: PTSG_10552; NADH dehydrogenase (ubiquinone) Fe-S protein 3: PTSG_12305; NADH dehydrogenase (ubiquinone) Fe-S protein 7: PTSG_01637; NADH dehydrogenase (ubiquinone) Fe-S protein 8: PTSG_06336; NADH dehydrogenase (ubiquinone) flavoprotein 1: PTSG_12376; NADH dehydrogenase (ubiquinone) flavoprotein 2: PTSG_08639.
  Ubiquinone + Succinate <=> Ubiquinol + Fumarate (R13223, EC 1.3.5.1). Catalysed by succinate dehydrogenase (ubiquinone) flavoprotein subunit: PTSG_05872; succinate dehydrogenase (ubiquinone) iron-sulfur subunit: PTSG_06881.

## Other genes on the map
  PTSG_00245: NADH dehydrogenase iron-sulfur protein 4 [K03937]
  PTSG_08108: uncharacterized protein [K03938]
  PTSG_05372: uncharacterized protein [K03939]
  PTSG_11060: uncharacterized protein [K03946]
  PTSG_07232: uncharacterized protein [K03949]
  PTSG_02126: uncharacterized protein [K03950]
  PTSG_12651: uncharacterized protein [K03951]
  PTSG_00211: uncharacterized protein [K03952]
  PTSG_07208: uncharacterized protein [K03953]
  PTSG_02789: acyl carrier protein [K03955]
  PTSG_06535: acyl carrier protein [K03955]
  PTSG_04425: uncharacterized protein [K11352]
  PTSG_08081: uncharacterized protein [K11353]
  PTSG_02741: uncharacterized protein [K03959]
  PTSG_06090: uncharacterized protein [K03964]
  PTSG_05482: uncharacterized protein [K03965]
  PTSG_01286: uncharacterized protein [K03966]
  PTSG_00422: uncharacterized protein [K03885; EC 1.6.5.9]
  PTSG_03018: Rieske iron sulfur protein [K00411; EC 7.1.1.8]
  PTSG_01389: cytochrome c1 [K00413]
  PTSG_00919: uncharacterized protein [K00415]
  PTSG_05895: ubiquinol-cytochrome c reductase hinge protein [K00416]
  PTSG_03062: ubiquinol-cytochrome

## Modules complete in this genome
  NADH dehydrogenase (ubiquinone) Fe-S protein/flavoprotein complex, mitochondria (M00143)
